Nitrate reduction (assimilation) in Rhodococcus tukisamuensis

Class: Nitrogen metabolism. Proteins placed by automatic annotation (unreviewed entries).

Member: assimilatory sulfite reductase (ferredoxin) (EC 1.8.7.1). Genes: SAMN05444580_107215 (A0A1G6YKM3)
  hydrogen sulfide + 6 oxidized [2Fe-2S]-[ferredoxin] + 3 H2O = sulfite + 6 reduced [2Fe-2S]-[ferredoxin] + 7 H(+) [RHEA:23132]
